Organism: Cardamine hirsuta
Source: MapMan bin assignment (PLAZA 5.0)

Dolichol-phosphate biosynthesis (7):
CARHR012070, CARHR106750, CARHR150930, CARHR272680, CARHR272700, CARHR272710, CARHR272720

DPMS dolichol-phosphate-mannose synthase complex (3):
CARHR021040, CARHR037780, CARHR067600

Dolichol-phosphate-glucose synthase (2):
CARHR134470, CARHR134480

Oligosaccharide precursor assembly (15):
CARHR143130 CARHR072350 CARHR167400 CARHR136610 CARHR223240 CARHR000180 CARHR224980 CARHR205520 CARHR211000 CARHR017370 CARHR291850 CARHR135230 CARHR139870 CARHR017050 CARHR084780

Oligosaccharyl transferase (OST) complex (12):
CARHR011840, CARHR031580, CARHR033630, CARHR050550, CARHR069950, CARHR083870, CARHR087090, CARHR129690, CARHR144280, CARHR193220, CARHR227730, CARHR281040

Complex maturation (14):
CARHR025120, CARHR026770, CARHR039740, CARHR041740, CARHR060060, CARHR064810, CARHR094680, CARHR097020, CARHR103100, CARHR198360, CARHR268810, CARHR269800, CARHR277740, CARHR294030

Paucimannosidic formation (3):
CARHR005090, CARHR057340, CARHR165260

MapMan bin: Protein modification > glycosylation > N-linked glycosylation
Identifier: 18.1.1
Parent bin: Protein modification > glycosylation
Child terms with annotated genes: Protein modification > glycosylation > N-linked glycosylation > dolichol-phosphate biosynthesis (7); Protein modification > glycosylation > N-linked glycosylation > DPMS dolichol-phosphate-mannose synthase complex (3); Protein modification > glycosylation > N-linked glycosylation > dolichol-phosphate-glucose synthase (ALG5) (2); Protein modification > glycosylation > N-linked glycosylation > dolichol-phosphate-linked oligosaccharide precursor assembly (15); Protein modification > glycosylation > N-linked glycosylation > oligosaccharyl transferase (OST) complex (12); Protein modification > glycosylation > N-linked glycosylation > complex N-glycan maturation (14); Protein modification > glycosylation > N-linked glycosylation > paucimannosidic N-glycan formation (3)
